MapMan bin: DNA damage response > nonhomologous end-joining (NHEJ) repair > DNA ligase (LIG6)
Species: Lotus japonicus
Database: MapMan bin assignment (MapMan store resource 543)
Identifier: 14.4.5
Parent bin: DNA damage response > nonhomologous end-joining (NHEJ) repair

Genes assigned to this bin (1):
- lotjagi1g1v0545100
